RNA processing > mRNA sequestration > mRNA-binding regulatory factor (UBP1)
Chenopodium quinoa, MapMan bin assignment (PLAZA 5.0)

Identifier: 16.8.3
Parent bin: RNA processing > mRNA sequestration

Genes assigned to this bin (4):
LOC110684411 AUR62028294 LOC110688057 AUR62025288
